Oxidative phosphorylation in Cellvibrio mixtus

Class: Energy metabolism. Proteins placed by automatic annotation (unreviewed entries).

Member: cytochrome-c oxidase (EC 7.1.1.9). Genes: CBP51_03895 (A0A266Q8K6), CBP51_07725 (A0A266QAF3)
  4 Fe(II)-[cytochrome c] + O2 + 8 H(+)(in) = 4 Fe(III)-[cytochrome c] + 2 H2O + 4 H(+)(out) [RHEA:11436]
Other members. Genes: CBP51_03880 (A0A266QA10)
